RNA processing > RNA 3'-end polyadenylation > Cleavage and Polyadenylation Specificity Factor (CPSF) complex > Pfs2/FY component
Chondrus crispus, MapMan bin assignment (Mercator4 X4, Ensembl Plants 39)

Identifier: 16.2.3.7
Parent bin: RNA processing > RNA 3'-end polyadenylation > Cleavage and Polyadenylation Specificity Factor (CPSF) complex

Genes assigned to this bin (1):
- CHC_T00004189001 (hypothetical protein)
